Organism: Avicennia marina
Source: MapMan bin assignment (PLAZA 5.0)

Genes assigned to this bin (1):
- MSTRG.21750

MapMan bin: Cellular respiration > tricarboxylic acid cycle > 2-oxoglutarate dehydrogenase complex > dihydrolipoamide dehydrogenase component E3
Identifier: 2.3.4.3
Parent bin: Cellular respiration > tricarboxylic acid cycle > 2-oxoglutarate dehydrogenase complex
